Arginine biosynthesis in Hahella chejuensis KCTC 2396

Genome GCF_000012985.1 (Gammaproteobacteria); 12 of 12 orthologous groups present.

- ArgA, N-acetylglutamate synthase (COG1246; EC 2.3.1.1): HCH_RS01030 (WP_011394220.1, 162 aa), HCH_RS02225 (WP_011394470.1, 167 aa), HCH_RS04645 (WP_238384969.1, 475 aa), HCH_RS17790 (WP_011397770.1, 142 aa), HCH_RS32185 (WP_158304936.1, 144 aa)
  L-glutamate + acetyl-CoA = N-acetyl-L-glutamate + CoA + H(+)
- ArgJ, Glutamate N-acetyltransferase (ornithine transacetylase) (COG1364; EC 2.3.1.1;EC 2.3.1.35): HCH_RS26350 (WP_011399581.1, 406 aa)
  L-glutamate + acetyl-CoA = N-acetyl-L-glutamate + CoA + H(+); N(2)-acetyl-L-ornithine + L-glutamate = N-acetyl-L-glutamate + L-ornithine
- ArgB, N-acetylglutamate kinase (COG0548; EC 2.7.2.8): HCH_RS04630 (WP_011394984.1, 302 aa), HCH_RS04645 (WP_238384969.1, 475 aa)
  N-acetyl-L-glutamate + ATP = N-acetyl-L-glutamyl 5-phosphate + ADP
- ArgC, N-acetyl-gamma-glutamylphosphate reductase (COG0002; EC 1.2.1.38): HCH_RS28150 (WP_041598982.1, 343 aa)
  N-acetyl-L-glutamate 5-semialdehyde + phosphate + NADP(+) = N-acetyl-L-glutamyl 5-phosphate + NADPH + H(+)
- ArgD, Acetylornithine aminotransferase (COG0160; EC 2.6.1.11): HCH_RS06815 (WP_011395440.1, 423 aa)
  N(2)-acetyl-L-ornithine + 2-oxoglutarate = N-acetyl-L-glutamate 5-semialdehyde + L-glutamate
- ArgD, Acetylornithine aminotransferase (COG4992; EC 2.6.1.11;EC 2.6.1.17): HCH_RS07985 (WP_011395680.1, 398 aa), HCH_RS08825 (WP_011395851.1, 405 aa), HCH_RS27115 (WP_011399736.1, 846 aa)
  N(2)-acetyl-L-ornithine + 2-oxoglutarate = N-acetyl-L-glutamate 5-semialdehyde + L-glutamate; N-succinyl-(2S,6S)-2,6-diaminopimelate + 2-oxoglutarate = (S)-2-succinylamino-6-oxoheptanedioate + L-glutamate
- ArgE, Acetylornithine deacetylase (COG0624; EC 3.5.1.16): HCH_RS04640 (WP_011394986.1, 381 aa), HCH_RS23620 (WP_011398998.1, 383 aa)
  N(2)-acetyl-L-ornithine + H2O = L-ornithine + acetate
- CarA, Carbamoylphosphate synthase small subunit (COG0505; EC 6.3.5.5): HCH_RS05510 (WP_041599258.1, 379 aa)
  hydrogencarbonate + L-glutamine + 2 ATP + H2O = carbamoyl phosphate + L-glutamate + 2 ADP + phosphate + 2 H(+)
- CarB, Carbamoylphosphate synthase large subunit (COG0458; EC 6.3.5.5): HCH_RS05515 (WP_011395173.1, 1075 aa), HCH_RS15555 (WP_011397276.1, 412 aa)
  hydrogencarbonate + L-glutamine + 2 ATP + H2O = carbamoyl phosphate + L-glutamate + 2 ADP + phosphate + 2 H(+)
- ArgF, Ornithine carbamoyltransferase (COG0078; EC 2.1.3.3): HCH_RS07980 (WP_011395679.1, 304 aa), HCH_RS24650 (WP_011399215.1, 335 aa)
  carbamoyl phosphate + L-ornithine = L-citrulline + phosphate + H(+)
- ArgG, Argininosuccinate synthase (COG0137; EC 6.3.4.5): HCH_RS22420 (WP_011398744.1, 404 aa)
  L-citrulline + L-aspartate + ATP = 2-(N(omega)-L-arginino)succinate + AMP + diphosphate + H(+)
- ArgH, Argininosuccinate lyase (COG0165; EC 4.3.2.1): HCH_RS01340 (WP_011394284.1, 468 aa)
  2-(N(omega)-L-arginino)succinate = fumarate + L-arginine
